MapMan bin: Protein biosynthesis > ribosome biogenesis > small ribosomal subunit (SSU) > SSU proteome > component RPS19
Species: Quercus lobata
Database: MapMan bin assignment (PLAZA 5.0)
Identifier: 17.1.3.1.21
Parent bin: Protein biosynthesis > ribosome biogenesis > small ribosomal subunit (SSU) > SSU proteome

Genes assigned to this bin (5):
LOC115962490, LOC115960499, LOC115976314, LOC115975156, LOC115965857
